Bacterial chemotaxis - Sulfitobacter mediterraneus
KEGG pathway smed02030
Organism: Sulfitobacter mediterraneus (Prokaryotes > Bacteria > Alphaproteobacteria > Sulfitobacter)
Derived from the reference map by orthology, which does not show that the pathway is active here.
Class: Cellular Processes > Cell motility

## Interactions and regulation (reference wiring, genes placed by orthology)
- Key: -> activation, -| inhibition, => induced expression, =| repressed expression, --- binding, -+- dissociation, ..> indirect effect, -/- lost interaction, ... state change.
- JNX03_04945 [cheA] -> JNX03_04940 [cheY]/JNX03_04960 [cheY]; JNX03_04975 [cheB] (phosphorylation)
- JNX03_04975 [cheB] -> JNX03_01115 [mcp] group (JNX03_01115 [mcp], JNX03_03735 [mcp], JNX03_03875 [mcp], JNX03_05070 [mcp], JNX03_05250 [mcp], JNX03_16915 [mcp]) (demethylation, inhibition)
- JNX03_01115 [mcp] group -> the complex of JNX03_04950 [cheW] + JNX03_04945 [cheA]
- JNX03_04940 [cheY]/JNX03_04960 [cheY] ..> the complex of JNX03_20065 [fliN] + JNX03_02750 [fliM]/JNX03_20045 [fliM] + JNX03_02005 [fliG]/JNX03_20075 [fliG]
- the complex of JNX03_20065 [fliN] + JNX03_02750 [fliM]/JNX03_20045 [fliM] + JNX03_02005 [fliG]/JNX03_20075 [fliG] ..> the complex of motA + JNX03_20115 [motB]
- JNX03_04970 [cheD] -> JNX03_01115 [mcp] group
- JNX03_04955 [cheR] -> JNX03_01115 [mcp] group (methylation, inhibition)
- JNX03_20065 [fliN] -| JNX03_04940 [cheY]/JNX03_04960 [cheY] (dephosphorylation)
- D-Ribose -> JNX03_16950 [rbsB]/JNX03_17310 [rbsB]
- Dipeptide -> JNX03_20185 [dppA]

## Genes
- JNX03_01115: HAMP domain-containing protein [K03406]
- JNX03_03735: PAS domain-containing protein [K03406]
- JNX03_03875: chemotaxis protein [K03406]
- JNX03_05070: HAMP domain-containing protein [K03406]
- JNX03_05250: methyl-accepting chemotaxis protein [K03406]
- JNX03_16915: HAMP domain-containing protein [K03406]
- JNX03_16950: substrate-binding domain-containing protein [K10439]
- JNX03_17310: ABC transporter substrate-binding protein [K10439]
- JNX03_20185: peptide ABC transporter substrate-binding protein [K12368]
- JNX03_04945: chemotaxis protein CheA [K03407; EC 2.7.13.3]
- JNX03_04950: purine-binding chemotaxis protein CheW [K03408]
- JNX03_04940: response regulator [K03413]
- JNX03_04960: response regulator [K03413]
- JNX03_04975: chemotaxis protein CheB [K03412; EC 3.1.1.61, 3.5.1.44]
- JNX03_04970: chemotaxis protein CheD [K03411; EC 3.5.1.44]
- JNX03_04955: protein-glutamate O-methyltransferase CheR [K00575; EC 2.1.1.80]
- JNX03_02005: flagellar motor switch protein FliG [K02410]
- JNX03_20075: flagellar motor switch protein FliG [K02410]
- JNX03_02750: FliM/FliN family flagellar motor switch protein [K02416]
- JNX03_20045: flagellar motor switch protein FliM [K02416]
- JNX03_20065: FliM/FliN family flagellar motor switch protein [K02417]
- motA (JNX03_20125): flagellar motor stator protein MotA [K02556]
- JNX03_20115: OmpA family protein [K02557]
